Organism: Corymbia citriodora

Inferred computationally, by protein orthology, from the curated rice pathway; names of forms and residue numbers follow that pathway's proteins.

Steps (the source gives no order):

Reaction 1: PIN LIKES mediated auxin transport from endoplasmic reticulum to cytosol
Inputs: IAA [endoplasmic reticulum lumen]
Outputs: IAA [cytosol]
Catalyst: PILS homolog auxin transporter [endoplasmic reticulum membrane], auxin transmembrane transporter activity
Where:
  IAA = indole-3-acetic acid
  PILS homolog auxin transporter = any of Homologues of PILS1, Homologues of PILS2, gene-BT93_K1544, Homologues of PILS7a
  Homologues of PILS1 = any of gene-BT93_J1748, gene-BT93_E1772, gene-BT93_I1685, gene-BT93_I1686, gene-BT93_J1747
  Homologues of PILS2 = any of gene-BT93_L4957, gene-BT93_G1643
  Homologues of PILS7a = any of gene-BT93_E1754, gene-BT93_J1733

Reaction 2: IAA transport from vacuolar lumen to cytoplasm: WAT1 mediated
Inputs: IAA [plant-type vacuole lumen]
Outputs: IAA [cytosol]
Catalyst: Homologues of WAT1 homolog [plant-type vacuole membrane], auxin transmembrane transporter activity
Where:
  Homologues of WAT1 homolog = any of gene-BT93_H0913, gene-BT93_F0322

Genes (12): gene-BT93_E1754, gene-BT93_E1772, gene-BT93_F0322, gene-BT93_G1643, gene-BT93_H0913, gene-BT93_I1685, gene-BT93_I1686, gene-BT93_J1733, gene-BT93_J1747, gene-BT93_J1748, gene-BT93_K1544, gene-BT93_L4957

Name of the pathway: Intracellular auxin transport
Plant Reactome R-CCI-8868949; GO: obsolete auxin homeostasis (GO:0010252)

Parent pathway: Auxin transport